Alanine and Aspartate Metabolism in Thiomicrospira microaerophila ASL8 2
Subsystem of EMBL GEMs Thiomicrospira microaerophila ASL8 2, a genome-scale metabolic model of Thiomicrospira microaerophila ASL8 2. It holds 8 reactions and 6 genes.
The model file names no subsystems; reactions are grouped by the subsystem or pathway that their identifiers have in BiGG, VMH, KEGG or MetaCyc, so a group may be only a fragment of its pathway.

reaction | equation | compartment | EC | gene rule | PMID
ALAR: Alanine racemase | L-Alanine ⇌ D-Alanine | cytosol | 5.1.1.1 | WP_044406197.1 | -
ALATA_L: L-alanine transaminase | 2-Oxoglutarate + L-Alanine ⇌ L-Glutamate + Pyruvate | cytosol | 2.6.1.2 | WP_044406128.1 | -
ASPTA: Aspartate transaminase | 2-Oxoglutarate + L-Aspartate ⇌ L-Glutamate + Oxaloacetate | cytosol | 2.6.1.1 | WP_044410377.1 | -
ASNNpp: L-asparaginase | L-Asparagine + H2O → L-Aspartate + Ammonium | periplasm | 3.5.1.38 | WP_044410881.1 | -
ASNN: L-asparaginase | L-Asparagine + H2O → L-Aspartate + Ammonium | cytosol | 3.5.1.38 | WP_044410881.1 | -
ASNS1: Asparagine synthase (glutamine-hydrolysing) | L-Aspartate + ATP + L-Glutamine + H2O → AMP + L-Asparagine + L-Glutamate + H+ + Diphosphate | cytosol | 6.3.5.4 | WP_044408107.1 | -
ASNS2: Asparagine synthetase | L-Aspartate + ATP + Ammonium → AMP + L-Asparagine + H+ + Diphosphate | cytosol | 6.3.1.1 | WP_044410881.1 | -
ASPO1: L-aspartate oxidase | L-Aspartate + H2O + O2 → Hydrogen peroxide + Ammonium + Oxaloacetate | cytosol | 1.4.3.2 | WP_044409689.1 | -